Vibrio_splendidus_S43_bc38__testmultiplegenomes_RAST_fbamodel_SEED_model (TheMEMOLab/SalmonMicrobialGenomeAtlas_SMGA): Sulfur metabolism
Organism: Vibrio splendidus
3 reactions and 6 genes.
The model file names no subsystems; reactions are grouped by the subsystem or pathway that their identifiers have in BiGG, VMH, KEGG or MetaCyc, so a group may be only a fragment of its pathway.

- HCN + H2S2O3 ⇌ H+ + Sulfite + Thiocyanate in the cytosol_0. thiosulfate:cyanide sulfurtranserase (EC 2.8.1.1), encoded by Vibrio_splendidus_S43_bc38__testmultiplegenomes.RAST.CDS.101.
- 3 NADPH + 3 H+ + Sulfite → 3 H2O + 3 NADP + H2S in the cytosol_0. hydrogen-sulfide:NADP+ oxidoreductase (EC 1.8.1.2, 1.8.2.2), encoded by Vibrio_splendidus_S43_bc38__testmultiplegenomes.RAST.CDS.2942 and Vibrio_splendidus_S43_bc38__testmultiplegenomes.RAST.CDS.2943.
- 3-phosphoadenylylsulfate + trdrd → Adenosine 3-5-bisphosphate + H+ + Sulfite + trdox in the cytosol_0. adenosine 3 5 bisphosphate sulfite oxidized thioredoxin oxidoreductase 3 phosphoadenosine 5 phosphosulfate forming (EC 1.8.4.8), encoded by Vibrio_splendidus_S43_bc38__testmultiplegenomes.RAST.CDS.2941 or (Vibrio_splendidus_S43_bc38__testmultiplegenomes.RAST.CDS.967 or Vibrio_splendidus_S43_bc38__testmultiplegenomes.RAST.CDS.50).

Genes: Vibrio_splendidus_S43_bc38__testmultiplegenomes.RAST.CDS.2942, Vibrio_splendidus_S43_bc38__testmultiplegenomes.RAST.CDS.2943, Vibrio_splendidus_S43_bc38__testmultiplegenomes.RAST.CDS.101, Vibrio_splendidus_S43_bc38__testmultiplegenomes.RAST.CDS.2941, Vibrio_splendidus_S43_bc38__testmultiplegenomes.RAST.CDS.967, Vibrio_splendidus_S43_bc38__testmultiplegenomes.RAST.CDS.50